Organism: Cyclobacterium marinum DSM 745, genome GCF_000222485.1 (Bacteroidota); 14 of 15 orthologous groups of one pathway present.

- AccA, Acetyl-CoA carboxylase alpha subunit (COG0825; EC 6.4.1.2): CYCMA_RS22950 (WP_014022612.1, 315 aa)
  hydrogencarbonate + acetyl-CoA + ATP = malonyl-CoA + ADP + phosphate + H(+)
- AccB, Biotin carboxyl carrier protein (COG0511): CYCMA_RS04875 (WP_041934970.1, 153 aa)
- AccC, Biotin carboxylase (COG0439; EC 6.3.4.14): CYCMA_RS23725 (WP_014022769.1, 406 aa)
  N(6)-biotinyl-L-lysyl-[protein] + hydrogencarbonate + ATP = N(6)-carboxybiotinyl-L-lysyl-[protein] + ADP + phosphate + H(+)
- AccD, Acetyl-CoA carboxylase beta subunit (COG0777; EC 6.4.1.2): CYCMA_RS13865 (WP_014020832.1, 280 aa)
  hydrogencarbonate + acetyl-CoA + ATP = malonyl-CoA + ADP + phosphate + H(+)
- FabD, Malonyl CoA-acyl carrier protein transacylase (COG0331; EC 2.3.1.39): CYCMA_RS04465 (WP_014018977.1, 292 aa)
  holo-[ACP] + malonyl-CoA = malonyl-[ACP] + CoA
- FabH, 3-oxoacyl-[acyl-carrier-protein] synthase III (COG0332; EC 2.3.1.41;EC 2.3.1.180): CYCMA_RS03640 (WP_014018808.1, 332 aa), CYCMA_RS04865 (WP_041934564.1, 333 aa), CYCMA_RS11080 (WP_014020282.1, 621 aa), CYCMA_RS19590 (WP_014021950.1, 361 aa)
  a fatty acyl-[ACP] + malonyl-[ACP] + H(+) = a 3-oxoacyl-[ACP] + holo-[ACP] + CO2; malonyl-[ACP] + acetyl-CoA + H(+) = 3-oxobutanoyl-[ACP] + CO2 + CoA
- FabG, 3-oxoacyl-[acyl-carrier-protein] reductase (COG1028; EC 1.1.1.100): CYCMA_RS00100 (WP_014018104.1, 243 aa), CYCMA_RS00175 (WP_244874487.1, 268 aa), CYCMA_RS00180 (WP_014018120.1, 258 aa), CYCMA_RS01560 (WP_014018393.1, 289 aa), CYCMA_RS01810 (WP_041934903.1, 226 aa), CYCMA_RS04655 (WP_014019016.1, 282 aa), CYCMA_RS04805 (WP_014019047.1, 226 aa), CYCMA_RS06050 (WP_014019296.1, 244 aa), CYCMA_RS07695 (WP_014019610.1, 205 aa), CYCMA_RS07845 (WP_014019639.1, 258 aa), CYCMA_RS07940 (WP_014019657.1, 702 aa), CYCMA_RS08220 (WP_014019713.1, 252 aa), CYCMA_RS11110 (WP_014020288.1, 250 aa), CYCMA_RS11970 (WP_014020460.1, 252 aa), CYCMA_RS12035 (WP_014020473.1, 275 aa), CYCMA_RS15835 (WP_014021222.1, 248 aa), CYCMA_RS15950 (WP_014021246.1, 261 aa), CYCMA_RS19025 (WP_014021840.1, 271 aa), CYCMA_RS20005 (WP_014022035.1, 263 aa), CYCMA_RS20250 (WP_014022083.1, 288 aa), CYCMA_RS20305 (WP_014022093.1, 256 aa), CYCMA_RS21905 (WP_014022420.1, 514 aa), CYCMA_RS22925 (WP_014022608.1, 255 aa), CYCMA_RS24325 (WP_014022891.1, 260 aa), CYCMA_RS24530 (WP_014022932.1, 256 aa)
  a (3R)-hydroxyacyl-[ACP] + NADP(+) = a 3-oxoacyl-[ACP] + NADPH + H(+)
- FabA, 3-hydroxymyristoyl/3-hydroxydecanoyl-[acyl carrier protein] dehydratase (COG0764; EC 4.2.1.59): CYCMA_RS04545 (WP_014018993.1, 464 aa), CYCMA_RS24300 (WP_014022884.1, 140 aa)
  a (3R)-hydroxyacyl-[ACP] = a (2E)-enoyl-[ACP] + H2O
- FabI, Enoyl-[acyl-carrier-protein] reductase (COG0623; EC 1.3.1.9): CYCMA_RS11765 (WP_014020419.1, 273 aa)
  a 2,3-saturated acyl-[ACP] + NAD(+) = a (2E)-enoyl-[ACP] + NADH + H(+)
- FabB, 3-oxoacyl-[acyl-carrier-protein] synthase (COG0304; EC 2.3.1.41): CYCMA_RS02655 (WP_014018609.1, 417 aa)
  a fatty acyl-[ACP] + malonyl-[ACP] + H(+) = a 3-oxoacyl-[ACP] + holo-[ACP] + CO2
- PaaJ, Acetyl-CoA acetyltransferase (COG0183; EC 2.3.1.9): CYCMA_RS08915 (WP_014019855.1, 390 aa), CYCMA_RS13315 (WP_014020724.1, 399 aa)
  2 acetyl-CoA = acetoacetyl-CoA + CoA
- FadB, 3-hydroxyacyl-CoA dehydrogenase (COG1250; EC 1.1.1.35): CYCMA_RS00675 (WP_014018215.1, 321 aa), CYCMA_RS00685 (WP_157466569.1, 305 aa), CYCMA_RS08910 (WP_014019854.1, 801 aa), CYCMA_RS20050 (WP_014022044.1, 333 aa)
  a (3S)-3-hydroxyacyl-CoA + NAD(+) = a 3-oxoacyl-CoA + NADH + H(+)
- CaiD, Enoyl-CoA hydratase/carnithine racemase (COG1024; EC 4.2.1.17;EC 4.2.1.149): CYCMA_RS02210 (WP_014018523.1, 261 aa), CYCMA_RS08910 (WP_014019854.1, 801 aa)
  (1) a 4-saturated-(3S)-3-hydroxyacyl-CoA = a (3E)-enoyl-CoA + H2O. (2) a (3S)-3-hydroxyacyl-CoA = a (2E)-enoyl-CoA + H2O; (R)-carnitinyl-CoA = crotonobetainyl-CoA + H2O
- CaiA, Acyl-CoA dehydrogenase (COG1960; EC 1.3.99.-): CYCMA_RS06480 (WP_014019381.1, 379 aa), CYCMA_RS08920 (WP_014019856.1, 602 aa), CYCMA_RS19485 (WP_014021931.1, 765 aa)
Not found in this genome: AcpP (COG0236)

Pathway or system: Fatty acids biosynthesis.
